A KEGG organism pathway
Organism: Ketogulonicigenium vulgare Y25 (Prokaryotes > Bacteria > Alphaproteobacteria > Ketogulonicigenium)
Genes are placed on KEGG's reference pathway by orthology. The organism may not use every step.

[Reaction sequence 1 (genes listed for only part of it)]
(1) 5-Phospho-alpha-D-ribose 1-diphosphate <=> 1-(5-Phospho-D-ribosyl)-ATP. 1-(5-Phospho-D-ribosyl)-ATP + Diphosphate <=> ATP + 5-Phospho-alpha-D-ribose 1-diphosphate (R01071, EC 2.4.2.17). Catalysed by ATP phosphoribosyltransferase: hisG (EIO_2147); ATP phosphoribosyltransferase regulatory subunit: hisZ (EIO_2148).
(2) 1-(5-Phospho-D-ribosyl)-ATP => Phosphoribosyl-AMP. 1-(5-Phospho-D-ribosyl)-ATP + H2O <=> Phosphoribosyl-AMP + Diphosphate (R04035, EC 3.6.1.31). Catalysed by phosphoribosyl-ATP pyrophosphohydrolase: hisE (EIO_2331).
(3) Phosphoribosyl-AMP => 5-(5-Phospho-D-ribosylaminoformimino)-1-(5-phosphoribosyl)-imidazole-4-carboxamide. Phosphoribosyl-AMP + H2O <=> 5-(5-Phospho-D-ribosylaminoformimino)-1-(5-phosphoribosyl)-imidazole-4-carboxamide (R04037, EC 3.5.4.19). Catalysed by phosphoribosyl-AMP cyclohydrolase: hisI (EIO_1551).
(4) 5-(5-Phospho-D-ribosylaminoformimino)-1-(5-phosphoribosyl)-imidazole-4-carboxamide <=> N-(5'-Phospho-D-1'-ribulosylformimino)-5-amino-1-(5''-phospho-D-ribosyl)-4-imidazolecarboxamide (R04640, EC 5.3.1.16). Catalysed by phosphoribosylformimino-5-aminoimidazole carboxamide ribotide isomerase: hisA (EIO_2329).
(5) N-(5'-Phospho-D-1'-ribulosylformimino)-5-amino-1-(5''-phospho-D-ribosyl)-4-imidazolecarboxamide => D-erythro-1-(Imidazol-4-yl)glycerol 3-phosphate. N-(5'-Phospho-D-1'-ribulosylformimino)-5-amino-1-(5''-phospho-D-ribosyl)-4-imidazolecarboxamide + L-Glutamine <=> D-erythro-1-(Imidazol-4-yl)glycerol 3-phosphate + 1-(5'-Phosphoribosyl)-5-amino-4-imidazolecarboxamide + L-Glutamate (R04558, EC 4.3.2.10). Catalysed by imidazole glycerol-phosphate synthase subunit HisF: EIO_2330; imidazole glycerol-phosphate synthase subunit HisH: EIO_2328.
(6) D-erythro-1-(Imidazol-4-yl)glycerol 3-phosphate => 3-(Imidazol-4-yl)-2-oxopropyl phosphate. D-erythro-1-(Imidazol-4-yl)glycerol 3-phosphate <=> 3-(Imidazol-4-yl)-2-oxopropyl phosphate + H2O (R03457, EC 4.2.1.19). Catalysed by imidazoleglycerol-phosphate dehydratase: hisB (EIO_2327).
(7) 3-(Imidazol-4-yl)-2-oxopropyl phosphate <=> L-Histidinol phosphate. L-Histidinol phosphate + 2-Oxoglutarate <=> 3-(Imidazol-4-yl)-2-oxopropyl phosphate + L-Glutamate (R03243, EC 2.6.1.9). Catalysed by histidinol-phosphate aminotransferase: hisC (EIO_0914), EIO_2209.
(8) L-Histidinol phosphate => L-Histidinol. Reaction R03013. No gene is listed for this step.
(9) L-Histidinol => L-Histidinal. L-Histidinol + NAD+ <=> L-Histidinal + NADH + H+ (R03012, EC 1.1.1.23). Catalysed by histidinol dehydrogenase: hisD (EIO_2040).
(10) L-Histidinal => L-Histidine. L-Histidinal + H2O + NAD+ <=> L-Histidine + NADH + H+ (R01163, EC 1.1.1.23). Catalysed by histidinol dehydrogenase: hisD.

[Further reactions]
L-Glutamate + L-Cysteine => gamma-L-Glutamyl-L-cysteine. ATP + L-Glutamate + L-Cysteine <=> ADP + Orthophosphate + gamma-L-Glutamyl-L-cysteine (R00894, EC 6.3.2.2). Catalysed by glutamate---cysteine ligase: EIO_0580.
Imidazole-4-acetaldehyde => Imidazole-4-acetate. Imidazole-4-acetaldehyde + NAD+ + H2O <=> Imidazole-4-acetate + NADH + H+ (R04065, EC 1.2.1.3). Catalysed by aldehyde dehydrogenase (NAD+): ald (EIO_2321), EIO_2382.
N-Methylhistamine => Methylimidazole acetaldehyde. N-Methylhistamine + H2O + Oxygen <=> Methylimidazole acetaldehyde + Ammonia + Hydrogen peroxide (R04674, EC 1.4.3.4). Catalysed by monoamine oxidase: EIO_2949.

[Compounds on the reference map, across all species]
L-Glutamate; 2-Oxoglutarate; L-Aspartate; 5-Phospho-alpha-D-ribose 1-diphosphate; L-Histidine; Carnosine; Histamine; N-Formimino-L-glutamate; Urocanate; L-Histidinol; N-Formyl-L-aspartate; N-Formyl-L-glutamate; L-Histidinol phosphate; N(pi)-Methyl-L-histidine; beta-Alanyl-N(pi)-methyl-L-histidine; 3-(Imidazol-4-yl)-2-oxopropyl phosphate; L-Histidinal; 1-(5-Phospho-D-ribosyl)-ATP; Phosphoribosyl-AMP; Imidazole-4-acetate; Imidazol-5-yl-pyruvate; N-Formimino-L-aspartate; 4-Imidazolone-5-propanoate; 1-(5-Phosphoribosyl)imidazole-4-acetate; D-erythro-1-(Imidazol-4-yl)glycerol 3-phosphate; 1-(5'-Phosphoribosyl)-5-amino-4-imidazolecarboxamide; 5-(5-Phospho-D-ribosylaminoformimino)-1-(5-phosphoribosyl)-imidazole-4-carboxamide; N-(5'-Phospho-D-1'-ribulosylformimino)-5-amino-1-(5''-phospho-D-ribosyl)-4-imidazolecarboxamide; N-Methylhistamine; Imidazole-4-acetaldehyde; (1-Ribosylimidazole)-4-acetate; 4-Imidazolone-5-acetate; 4-(beta-Acetylaminoethyl)imidazole; Hydantoin-5-propionate; Imidazole lactate; Ergothioneine; Thiourocanic acid; 4-Oxoglutaramate; Hercynine; Methylimidazole acetaldehyde; Methylimidazoleacetic acid; N-Carbamyl-L-glutamate; Isoglutamine; Formylisoglutamine; Dihydrourocanate; S-(Hercyn-2-yl)-L-cysteine S-oxide; gamma-L-Glutamyl-S-(hercyn-2-yl)-L-cysteine S-oxide

The pathway described above: Histidine metabolism - Ketogulonicigenium vulgare Y25
KEGG pathway kvu00340
Class: Metabolism > Amino acid metabolism

[Related pathways]
Pentose phosphate pathway; Purine metabolism; Alanine, aspartate and glutamate metabolism
